Organism: Lupinus albus
Source: MapMan bin assignment (PLAZA 5.0)

Clathrin coated (CCV) machinery (100):
Lalb_Chr08g0243281, Lalb_Chr11g0074781, Lalb_Chr17g0344491, Lalb_Chr05g0218381, Lalb_Chr13g0300021, Lalb_Chr16g0391071, Lalb_Chr05g0216631, Lalb_Chr24g0395091, Lalb_Chr17g0338561, Lalb_Chr12g0209311, Lalb_Chr22g0354341, Lalb_Chr20g0121991, Lalb_Chr10g0095981, Lalb_Chr16g0386001, Lalb_Chr08g0238141, Lalb_Chr23g0269421, Lalb_Chr22g0350571, Lalb_Chr16g0382371, Lalb_Chr04g0252151, Lalb_Chr09g0327581, Lalb_Chr16g0376841, Lalb_Chr11g0062221, Lalb_Chr03g0030071, Lalb_Chr03g0029351, Lalb_Chr24g0397881,
Lalb_Chr12g0198061, Lalb_Chr16g0382031, Lalb_Chr01g0013611, Lalb_Chr07g0187741, Lalb_Chr12g0203011, Lalb_Chr17g0338331, Lalb_Chr09g0326431, Lalb_Chr00c06g0404641, Lalb_Chr07g0187501, Lalb_Chr04g0247021, Lalb_Chr05g0223831, Lalb_Chr11g0063691, Lalb_Chr23g0271151, Lalb_Chr11g0066151, Lalb_Chr05g0227871, Lalb_Chr16g0388361, Lalb_Chr08g0244101, Lalb_Chr22g0353161, Lalb_Chr20g0123171, Lalb_Chr16g0383651, Lalb_Chr11g0068671, Lalb_Chr19g0131871, Lalb_Chr05g0215171, Lalb_Chr18g0049971, Lalb_Chr01g0005321,
Lalb_Chr12g0199381, Lalb_Chr05g0220531, Lalb_Chr04g0262431, Lalb_Chr16g0391781, Lalb_Chr09g0323051, Lalb_Chr14g0363091, Lalb_Chr11g0075011, Lalb_Chr17g0347551, Lalb_Chr08g0231661, Lalb_Chr22g0350881, Lalb_Chr12g0208541, Lalb_Chr14g0374281, Lalb_Chr09g0323031, Lalb_Chr09g0333531, Lalb_Chr07g0189391, Lalb_Chr04g0260361, Lalb_Chr11g0061511, Lalb_Chr17g0345211, Lalb_Chr05g0217021, Lalb_Chr04g0258811, Lalb_Chr09g0326191, Lalb_Chr07g0177471, Lalb_Chr03g0033801, Lalb_Chr14g0369391, Lalb_Chr16g0388371,
Lalb_Chr16g0382361, Lalb_Chr18g0046271, Lalb_Chr05g0211451, Lalb_Chr04g0249681, Lalb_Chr07g0187951, Lalb_Chr10g0105171, Lalb_Chr15g0077831, Lalb_Chr09g0325051, Lalb_Chr14g0369871, Lalb_Chr18g0060701, Lalb_Chr04g0251191, Lalb_Chr23g0272701, Lalb_Chr14g0375221, Lalb_Chr19g0139351, Lalb_Chr23g0275921, Lalb_Chr01g0008191, Lalb_Chr04g0252881, Lalb_Chr04g0246921, Lalb_Chr18g0059731, Lalb_Chr09g0329451, Lalb_Chr25g0280081, Lalb_Chr23g0265681, Lalb_Chr10g0103461, Lalb_Chr01g0013091, Lalb_Chr08g0245821

Coat protein recruiting (58):
Lalb_Chr09g0325641, Lalb_Chr04g0260051, Lalb_Chr12g0199191, Lalb_Chr07g0185961, Lalb_Chr05g0216801, Lalb_Chr15g0084571, Lalb_Chr23g0272871, Lalb_Chr01g0001631, Lalb_Chr05g0216051, Lalb_Chr24g0398521, Lalb_Chr15g0088771, Lalb_Chr04g0251041, Lalb_Chr07g0181491, Lalb_Chr05g0228891, Lalb_Chr20g0109991, Lalb_Chr19g0134481, Lalb_Chr16g0386631, Lalb_Chr03g0024941, Lalb_Chr25g0286721, Lalb_Chr18g0053091, Lalb_Chr18g0046531, Lalb_Chr09g0334691, Lalb_Chr06g0174161, Lalb_Chr01g0020871, Lalb_Chr12g0208321,
Lalb_Chr06g0171001, Lalb_Chr03g0039411, Lalb_Chr04g0251051, Lalb_Chr19g0127851, Lalb_Chr01g0000991, Lalb_Chr03g0024931, Lalb_Chr03g0024431, Lalb_Chr12g0202471, Lalb_Chr07g0189711, Lalb_Chr13g0300391, Lalb_Chr20g0113281, Lalb_Chr04g0246891, Lalb_Chr10g0092201, Lalb_Chr18g0057991, Lalb_Chr06g0164711, Lalb_Chr18g0058381, Lalb_Chr16g0381351, Lalb_Chr16g0382211, Lalb_Chr21g0314291, Lalb_Chr02g0153031, Lalb_Chr21g0310151, Lalb_Chr14g0371441, Lalb_Chr22g0353921, Lalb_Chr08g0237511, Lalb_Chr10g0107731,
Lalb_Chr21g0309751, Lalb_Chr07g0180231, Lalb_Chr02g0157591, Lalb_Chr12g0200411, Lalb_Chr03g0037591, Lalb_Chr16g0378711, Lalb_Chr02g0144721, Lalb_Chr19g0127291

Vacuolar protein sorting (19):
Lalb_Chr06g0165151, Lalb_Chr11g0068181, Lalb_Chr14g0371571, Lalb_Chr05g0222961, Lalb_Chr22g0355531, Lalb_Chr07g0195711, Lalb_Chr18g0052001, Lalb_Chr21g0308081, Lalb_Chr24g0397551, Lalb_Chr03g0043891, Lalb_Chr02g0145001, Lalb_Chr06g0161971, Lalb_Chr21g0305711, Lalb_Chr09g0331271, Lalb_Chr02g0141741, Lalb_Chr19g0123951, Lalb_Chr08g0238741, Lalb_Chr14g0369201, Lalb_Chr09g0319601

Tethering (216):
Lalb_Chr22g0356351 Lalb_Chr19g0137991 Lalb_Chr15g0088361 Lalb_Chr13g0294871 Lalb_Chr14g0371821 Lalb_Chr22g0352021 Lalb_Chr05g0221751 Lalb_Chr02g0160131 Lalb_Chr08g0238321 Lalb_Chr14g0372611 Lalb_Chr24g0397331 Lalb_Chr07g0194321 Lalb_Chr09g0335271 Lalb_Chr11g0074831 Lalb_Chr06g0164261 Lalb_Chr22g0350671 Lalb_Chr25g0285781 Lalb_Chr07g0180631 Lalb_Chr18g0057501 Lalb_Chr10g0104011 Lalb_Chr23g0278441 Lalb_Chr12g0207281 Lalb_Chr01g0003441 Lalb_Chr10g0092431 Lalb_Chr06g0169931
Lalb_Chr05g0218621 Lalb_Chr06g0164381 Lalb_Chr22g0350251 Lalb_Chr00c54g0413691 Lalb_Chr07g0185291 Lalb_Chr13g0295961 Lalb_Chr09g0324741 Lalb_Chr03g0031171 Lalb_Chr15g0084481 Lalb_Chr15g0085321 Lalb_Chr22g0350471 Lalb_Chr07g0191021 Lalb_Chr11g0067171 Lalb_Chr24g0395901 Lalb_Chr20g0123771 Lalb_Chr12g0203951 Lalb_Chr03g0040431 Lalb_Chr12g0205511 Lalb_Chr03g0035731 Lalb_Chr04g0257861 Lalb_Chr05g0211921 Lalb_Chr21g0307551 Lalb_Chr08g0233181 Lalb_Chr25g0280671 Lalb_Chr16g0379261
Lalb_Chr08g0231021 Lalb_Chr24g0397611 Lalb_Chr03g0030031 Lalb_Chr19g0132051 Lalb_Chr21g0313981 Lalb_Chr20g0113201 Lalb_Chr04g0262811 Lalb_Chr08g0231781 Lalb_Chr05g0220971 Lalb_Chr09g0322391 Lalb_Chr21g0315101 Lalb_Chr01g0002601 Lalb_Chr14g0372601 Lalb_Chr10g0107631 Lalb_Chr11g0075241 Lalb_Chr15g0078161 Lalb_Chr01g0023301 Lalb_Chr03g0031201 Lalb_Chr22g0349981 Lalb_Chr24g0396661 Lalb_Chr16g0388281 Lalb_Chr17g0349271 Lalb_Chr16g0383661 Lalb_Chr15g0078841 Lalb_Chr05g0220691
Lalb_Chr16g0386481 Lalb_Chr11g0075391 Lalb_Chr13g0290871 Lalb_Chr09g0327901 Lalb_Chr20g0109231 Lalb_Chr02g0153551 Lalb_Chr03g0030101 Lalb_Chr01g0003791 Lalb_Chr04g0247141 Lalb_Chr06g0169041 Lalb_Chr12g0204071 Lalb_Chr04g0250371 Lalb_Chr15g0086731 Lalb_Chr18g0053771 Lalb_Chr24g0395441 Lalb_Chr24g0394651 Lalb_Chr19g0129961 Lalb_Chr01g0012961 Lalb_Chr01g0006091 Lalb_Chr01g0004661 Lalb_Chr02g0158121 Lalb_Chr15g0076421 Lalb_Chr21g0313701 Lalb_Chr13g0290631 Lalb_Chr11g0068491
Lalb_Chr20g0119651 Lalb_Chr01g0009851 Lalb_Chr24g0398071 Lalb_Chr19g0137231 Lalb_Chr14g0375351 Lalb_Chr03g0027821 Lalb_Chr01g0021601 Lalb_Chr04g0259321 Lalb_Chr07g0193111 Lalb_Chr07g0185491 Lalb_Chr14g0362121 Lalb_Chr08g0231041 Lalb_Chr18g0052951 Lalb_Chr05g0216331 Lalb_Chr07g0195381 Lalb_Chr17g0340361 Lalb_Chr20g0109501 Lalb_Chr18g0057621 Lalb_Chr10g0100861 Lalb_Chr23g0276801 Lalb_Chr14g0370751 Lalb_Chr11g0075481 Lalb_Chr04g0257221 Lalb_Chr02g0153121 Lalb_Chr01g0017831
Lalb_Chr24g0396331 Lalb_Chr07g0184771 Lalb_Chr19g0126501 Lalb_Chr14g0373191 Lalb_Chr23g0268461 Lalb_Chr15g0078151 Lalb_Chr07g0186751 Lalb_Chr17g0338961 Lalb_Chr15g0088511 Lalb_Chr12g0199591 Lalb_Chr23g0271741 Lalb_Chr21g0313711 Lalb_Chr07g0191281 Lalb_Chr17g0345851 Lalb_Chr01g0016971 Lalb_Chr22g0351741 Lalb_Chr04g0250931 Lalb_Chr16g0382891 Lalb_Chr09g0329861 Lalb_Chr06g0166851 Lalb_Chr21g0311501 Lalb_Chr04g0252801 Lalb_Chr15g0078171 Lalb_Chr19g0124221 Lalb_Chr02g0148871
Lalb_Chr22g0352981 Lalb_Chr07g0184401 Lalb_Chr16g0381671 Lalb_Chr02g0144201 Lalb_Chr12g0209481 Lalb_Chr06g0168541 Lalb_Chr16g0382881 Lalb_Chr06g0170581 Lalb_Chr15g0088521 Lalb_Chr12g0198081 Lalb_Chr04g0261991 Lalb_Chr09g0323971 Lalb_Chr01g0018591 Lalb_Chr19g0136831 Lalb_Chr01g0008121 Lalb_Chr17g0346941 Lalb_Chr03g0038001 Lalb_Chr25g0286611 Lalb_Chr16g0392581 Lalb_Chr04g0263621 Lalb_Chr20g0112471 Lalb_Chr11g0063681 Lalb_Chr20g0112481 Lalb_Chr19g0134841 Lalb_Chr10g0105331
Lalb_Chr16g0384131 Lalb_Chr17g0342831 Lalb_Chr01g0022021 Lalb_Chr19g0135041 Lalb_Chr08g0231791 Lalb_Chr04g0263161 Lalb_Chr07g0185861 Lalb_Chr03g0041221 Lalb_Chr21g0312981 Lalb_Chr24g0395951 Lalb_Chr03g0029741 Lalb_Chr03g0026821 Lalb_Chr01g0006851 Lalb_Chr01g0006831 Lalb_Chr04g0258231 Lalb_Chr13g0296601 Lalb_Chr16g0387081 Lalb_Chr10g0104851 Lalb_Chr07g0179131 Lalb_Chr18g0055341 Lalb_Chr21g0306961 Lalb_Chr14g0366211 Lalb_Chr06g0170341 Lalb_Chr25g0287961 Lalb_Chr09g0326001
Lalb_Chr17g0344591 Lalb_Chr13g0295601 Lalb_Chr03g0030091 Lalb_Chr12g0203851 Lalb_Chr04g0259661 Lalb_Chr14g0372841 Lalb_Chr24g0396631 Lalb_Chr14g0367251 Lalb_Chr22g0349711 Lalb_Chr09g0326901 Lalb_Chr08g0231881 Lalb_Chr08g0239911 Lalb_Chr16g0391711 Lalb_Chr11g0065661 Lalb_Chr14g0375011 Lalb_Chr22g0350831

Target membrane fusion (106):
Lalb_Chr23g0270201 Lalb_Chr03g0041851 Lalb_Chr05g0220811 Lalb_Chr06g0174031 Lalb_Chr17g0343421 Lalb_Chr07g0178251 Lalb_Chr18g0059901 Lalb_Chr00c48g0413021 Lalb_Chr15g0081231 Lalb_Chr14g0375751 Lalb_Chr01g0018941 Lalb_Chr02g0157001 Lalb_Chr07g0179281 Lalb_Chr04g0248391 Lalb_Chr09g0322221 Lalb_Chr14g0374741 Lalb_Chr06g0175171 Lalb_Chr04g0249241 Lalb_Chr03g0037081 Lalb_Chr06g0169571 Lalb_Chr23g0270301 Lalb_Chr07g0190121 Lalb_Chr15g0081251 Lalb_Chr03g0041861 Lalb_Chr19g0127351
Lalb_Chr04g0250541 Lalb_Chr17g0341091 Lalb_Chr17g0348151 Lalb_Chr17g0346691 Lalb_Chr03g0036611 Lalb_Chr24g0393111 Lalb_Chr05g0229621 Lalb_Chr19g0125201 Lalb_Chr10g0098471 Lalb_Chr03g0042481 Lalb_Chr17g0347031 Lalb_Chr09g0324041 Lalb_Chr07g0194031 Lalb_Chr12g0196551 Lalb_Chr11g0075161 Lalb_Chr25g0278961 Lalb_Chr11g0066921 Lalb_Chr07g0177671 Lalb_Chr18g0057731 Lalb_Chr23g0271371 Lalb_Chr09g0327631 Lalb_Chr04g0253761 Lalb_Chr22g0353041 Lalb_Chr10g0102641 Lalb_Chr07g0181741
Lalb_Chr02g0146231 Lalb_Chr06g0174021 Lalb_Chr03g0036621 Lalb_Chr10g0106501 Lalb_Chr16g0377741 Lalb_Chr02g0147961 Lalb_Chr19g0136381 Lalb_Chr25g0287951 Lalb_Chr01g0023521 Lalb_Chr23g0277811 Lalb_Chr05g0218441 Lalb_Chr06g0166371 Lalb_Chr21g0316041 Lalb_Chr23g0276051 Lalb_Chr20g0111321 Lalb_Chr11g0064001 Lalb_Chr03g0043221 Lalb_Chr04g0248111 Lalb_Chr13g0302961 Lalb_Chr15g0081241 Lalb_Chr20g0115781 Lalb_Chr10g0101291 Lalb_Chr23g0277191 Lalb_Chr08g0243771 Lalb_Chr21g0317091
Lalb_Chr20g0116121 Lalb_Chr14g0371191 Lalb_Chr21g0309121 Lalb_Chr05g0219761 Lalb_Chr03g0028191 Lalb_Chr11g0073541 Lalb_Chr21g0310381 Lalb_Chr21g0306161 Lalb_Chr18g0048501 Lalb_Chr14g0374041 Lalb_Chr24g0402911 Lalb_Chr00c48g0412911 Lalb_Chr08g0240191 Lalb_Chr02g0157211 Lalb_Chr09g0328761 Lalb_Chr15g0090091 Lalb_Chr11g0066451 Lalb_Chr20g0122241 Lalb_Chr16g0386331 Lalb_Chr02g0154411 Lalb_Chr10g0098661 Lalb_Chr16g0381171 Lalb_Chr16g0380021 Lalb_Chr23g0275451 Lalb_Chr04g0255871
Lalb_Chr08g0233011 Lalb_Chr02g0159161 Lalb_Chr15g0081781 Lalb_Chr09g0325571 Lalb_Chr02g0156231 Lalb_Chr01g0022401

MapMan bin: Vesicle trafficking > post-Golgi trafficking
Identifier: 22.3
Parent bin: Vesicle trafficking
Child terms with annotated genes: Vesicle trafficking > post-Golgi trafficking > clathrin coated vesicle (CCV) machinery (100); Vesicle trafficking > post-Golgi trafficking > coat protein recruiting (58); Vesicle trafficking > post-Golgi trafficking > vacuolar protein sorting (19); Vesicle trafficking > post-Golgi trafficking > vesicle tethering (216); Vesicle trafficking > post-Golgi trafficking > target membrane fusion (106)
